Organism: Allium sativum
Source: MapMan bin assignment (PLAZA 5.0)

Genes assigned to this bin (1):
- Asa6G02837

MapMan bin: RNA processing > pre-mRNA splicing > spliceosome-associated non-snRNP MOS4-associated complex (MAC) > core components > component CDC5/MAC1
Identifier: 16.2.5.1.2
Parent bin: RNA processing > pre-mRNA splicing > spliceosome-associated non-snRNP MOS4-associated complex (MAC) > core components
